MapMan bin: RNA processing > RNA modification > tRNA methylation > tRNA cytidine-methyltransferase (TRM140)
Species: Citrus clementina
Database: MapMan bin assignment (PLAZA 5.0)
Identifier: 16.5.7.13
Parent bin: RNA processing > RNA modification > tRNA methylation

Genes assigned to this bin (2):
- LOC18037500 (methyltransferase-like protein 2)
- LOC18055762 (uncharacterized LOC18055762)
